# Cell division > meiotic recombination > meiotic crossover > RTR Holliday junction dissolution complex > non-catalytic component RMI1

Organism: Zea mays
Source: MapMan bin assignment (MapMan store resource 537)

Genes assigned to this bin (1):
- LOC100274087 (RecQ-mediated genome instability protein 1)

Identifier: 13.3.5.3.3
Parent bin: Cell division > meiotic recombination > meiotic crossover > RTR Holliday junction dissolution complex
